CTP biosynthesis via de novo pathway in Camellia sinensis var. sinensis

Class: Pyrimidine metabolism. Proteins placed by automatic annotation (unreviewed entries).

Sub-pathway: CTP from UDP
Step 2 of 2: CTP synthase (glutamine hydrolyzing) (EC 6.3.4.2). Genes: TEA_013835 (A0A4S4DJC7), TEA_013834 (A0A4S4DKB1), TEA_008392 (A0A4S4EQJ1)
  UTP + L-glutamine + ATP + H2O = CTP + L-glutamate + ADP + phosphate + 2 H(+) [RHEA:26426]

Not placed at a step:
Other members. Genes: TEA_009782 (A0A4S4ES09), TEA_027728 (A0A4V3WM75)
